A KEGG organism pathway
Organism: Serinicoccus hydrothermalis (Prokaryotes > Bacteria > Actinomycetota > Serinicoccus)
The steps and any description are KEGG's general ones. This genome's genes are matched to them by orthology.

## Reactions
  5-Oxoproline => L-Glutamate. ATP + 5-Oxoproline + 2 H2O <=> ADP + Orthophosphate + L-Glutamate (R00251, EC 3.5.2.9). Catalysed by 5-oxoprolinase (ATP-hydrolysing) subunit A: SGUI_1124.
  NADPH + Glutathione disulfide => NADP+ + Glutathione. 2 Glutathione + NADP+ <=> Glutathione disulfide + NADPH + H+ (R00115, EC 1.8.1.7). Catalysed by glutathione reductase (NADPH): SGUI_1941.
  Glutathione => Glutathione disulfide. Hydrogen peroxide + 2 Glutathione <=> Glutathione disulfide + 2 H2O (R00274, EC 1.11.1.9). Catalysed by glutathione peroxidase: SGUI_2008, SGUI_2016.
  Glutathione => Cys-Gly + L-Glutamate. Glutathione + H2O <=> Cys-Gly + L-Glutamate (R00494, EC 3.4.19.13). Catalysed by gamma-glutamyltranspeptidase / glutathione hydrolase: SGUI_1243, SGUI_1401.
  Cys-Gly => Glycine + L-Cysteine. Cys-Gly + H2O <=> L-Cysteine + Glycine (R00899, EC 3.4.11.1, 3.4.11.2). Catalysed by leucyl aminopeptidase: SGUI_0843; aminopeptidase N: SGUI_1122.
  Glutathione + L-Amino acid => (5-L-Glutamyl)-L-amino acid + Cys-Gly. Glutathione + L-Amino acid <=> Cys-Gly + (5-L-Glutamyl)-L-amino acid (R01262, EC 2.3.2.2). Catalysed by gamma-glutamyltranspeptidase / glutathione hydrolase: SGUI_1243, SGUI_1401.
  R-S-Glutathione => R-S-Cysteinylglycine + L-Glutamate. R-S-Glutathione + H2O <=> R-S-Cysteinylglycine + L-Glutamate (R03916, EC 2.3.2.2). Catalysed by gamma-glutamyltranspeptidase / glutathione hydrolase: SGUI_1243, SGUI_1401.
  R-S-Cysteinylglycine => S-Substituted L-cysteine + Glycine. R-S-Cysteinylglycine + H2O <=> S-Substituted L-cysteine + Glycine (R04951, EC 3.4.11.1, 3.4.11.2). Catalysed by leucyl aminopeptidase: SGUI_0843; aminopeptidase N: SGUI_1122.
  NADP+ => NADPH. Isocitrate + NADP+ <=> 2-Oxoglutarate + CO2 + NADPH + H+ (R00267, EC 1.1.1.42). Catalysed by isocitrate dehydrogenase: SGUI_2978.
  NADP+ => NADPH. 6-Phospho-D-gluconate + NADP+ <=> D-Ribulose 5-phosphate + CO2 + NADPH + H+ (R01528, EC 1.1.1.44). Catalysed by 6-phosphogluconate dehydrogenase: SGUI_1870, SGUI_3206.
  NADP+ => NADPH. beta-D-Glucose 6-phosphate + NADP+ <=> D-Glucono-1,5-lactone 6-phosphate + NADPH + H+ (R02736, EC 1.1.1.363, 1.1.1.49). Catalysed by glucose-6-phosphate 1-dehydrogenase: SGUI_0254, SGUI_0890, SGUI_2275.

This pathway is Glutathione metabolism - Serinicoccus hydrothermalis.
KEGG pathway serj00480
Class: Metabolism > Metabolism of other amino acids
